# Protein modification > glycosylation

Organism: Solanum lycopersicum
Source: MapMan bin assignment (MapMan store resource 539)

Protein modification > glycosylation > N-linked glycosylation (52):
Solyc04g082670, CPT4, LOC101250940, LOC101253423, Solyc06g060810, LOC101244457, LOC101249721, DAD1, LOC100529103, CPT1, LOC101255206, Solyc10g050230, LOC101256171, Solyc12g009810, LOC101262322, LOC101245960, FUT13, LOC101245405, LOC101266287, gluII, Solyc01g110460, Solyc02g080180, LOC101267427, LOC101257856, LOC101265028,
Solyc07g014700, LOC101251511, LOC101253606, LOC101253853, Solyc09g010770, LOC101264908, Solyc02g085860, Solyc06g074960, LOC101264522, Solyc05g015220, LOC101256748, LOC100529104, LOC101249076, LOC101247737, LOC101264378, Solyc05g051630, LOC101259924, CPT7, LOC101256652, LOC101261758, LOC101259650, Solyc06g059990, LOC101257812, LOC101257751, LOC101244134,
LOC101261146, LOC101264537

Protein modification > glycosylation > O-linked glycosylation (15):
Solyc05g006680 LOC101257369 LOC101264448 LOC101244231 LOC101260693 LOC101255198 LOC101247727 spy LOC101249703 Solyc07g021170 LOC543789 LOC101264614 LOC101260457 LOC101250361 Solyc12g044760

Protein modification > glycosylation > C-linked glycosylation (1):
- LOC101265797 (UDP-glycosyltransferase 13-like)

Identifier: 18.1
Parent bin: Protein modification
Child terms with annotated genes: Protein modification > glycosylation > N-linked glycosylation (52); Protein modification > glycosylation > O-linked glycosylation (15); Protein modification > glycosylation > C-linked glycosylation (1)
